# Hippo signaling pathway - Artibeus jamaicensis (Jamaican fruit-eating bat)
KEGG pathway ajm04390
Organism: Artibeus jamaicensis (Jamaican fruit-eating bat) (Eukaryotes > Animals > Mammals > Chiroptera)
The steps and any description are KEGG's general ones. This genome's genes are matched to them by orthology.
Class: Environmental Information Processing > Signal transduction

Interactions and regulation (reference wiring, genes placed by orthology)
* CRB2 binds CRB2.
* CDH1 binds CDH1.
* PARD3 binds PARD6G/PARD6A/PARD6B.
* PARD6G/PARD6A/PARD6B binds PRKCZ/PRKCI.
* PATJ binds PALS1.
* PALS1 binds AMOT.
* AMOT binds YAP1/WWTR1.
* AJUBA/LIMD1/WTIP inhibits SAV1 and LATS1/LATS2.
* LATS1/LATS2 inhibits YAP1/WWTR1 by phosphorylation.
* The complex of LLGL2/LLGL1 + SCRIB + DLG1 group (DLG1, DLG2, DLG3, DLG4, DLG5) indirectly inhibits YAP1/WWTR1.
* The complex of WWC1 + NF2 + FRMD1/FRMD6 indirectly activates STK3.
* STK3 activates LATS1/LATS2 and MOB1A/MOB1B by phosphorylation.
* FBXW11/BTRC inhibits YAP1/WWTR1.
* CSNK1D/CSNK1E inhibits YAP1/WWTR1.
* The complex of YAP1/WWTR1 + TP73 induces expression of BBC3.
* The complex of YAP1/WWTR1 + TEAD4 group (TEAD4, TEAD2, TEAD3, TEAD1) induces expression of CCN2 and GLI2.
* TGFB1/TGFB2/TGFB3 activates TGFBR1/TGFBR2.
* TGFBR1/TGFBR2 activates SMAD2/SMAD3 by phosphorylation.
* SMAD2/SMAD3 activates BMPR1A/BMPR1B/BMPR2 and SMAD1 by phosphorylation.
* SMAD2/SMAD3 binds SMAD4.
* BMPR1A/BMPR1B/BMPR2 activates SMAD1 by phosphorylation.
* SMAD1 binds SMAD4.
* The complex of SMAD7 + YAP1 inhibits TGFBR1/TGFBR2 and SMAD2/SMAD3.
* RASSF6 inhibits STK3.
* RASSF1 activates STK3.
* PPP2CB group (PPP2CB, PPP2CA, PPP2R1A, PPP2R1B, PPP2R2C, PPP2R2D, PPP2R2B, PPP2R2A, 119049355 [PPP2R1], 119061462 [PPP2R1], 119044233 [PPP2R2], 119053871 [PPP2R2]) inhibits STK3 by dephosphorylation.
* PPP2CB group activates YAP1/WWTR1 by dephosphorylation.
* The complex of PPP1CC/PPP1CA/PPP1CB + TP53BP2 activates YAP1/WWTR1 by dephosphorylation.
* YAP1/WWTR1 induces expression of AREG, BIRC5, AFP, ITGB2 and FGF1.
* The complex of SMAD4 + YAP1/WWTR1 + SMAD2/SMAD3 induces expression of SMAD7, SERPINE1 and CCN2.
* BMP2 group (BMP2, BMP4, BMP5, BMP6, BMP7, BMP8B, GDF5, GDF6, GDF7, AMH, 119052504 [BMP8]) activates BMPR1A/BMPR1B/BMPR2.
* WNT1 group (WNT1, WNT2B, WNT2, WNT3A, WNT3, WNT4, WNT5B, WNT5A, WNT6, WNT7B, WNT7A, WNT8A, WNT8B, WNT9A, WNT9B, WNT10B, WNT10A, WNT11, WNT16, 119045529 [WNT7]) activates FZD1 group (FZD1, FZD7, FZD2, FZD3, FZD4, FZD8, FZD5, FZD6, FZD9, FZD10).
* FZD1 group activates DVL2/DVL1/DVL3.
* The complex of CSNK1D/CSNK1E + DVL2/DVL1/DVL3 inhibits GSK3B.
* GSK3B inhibits the complex of CTNNB1 + APC2/APC + AXIN1/AXIN2 by phosphorylation.
* The complex of WWTR1 + YWHAZ group (YWHAZ, YWHAQ, YWHAB, YWHAE, YWHAG, YWHAH, 119037037 [YWHAB_Q_Z], 119047645 [YWHAE], 119056042 [YWHAE], 119059234 [YWHAE], 119059235 [YWHAE], 128627090 [YWHAG_H]) inhibits CSNK1D/CSNK1E.
* CTNNB1 activates TCF7 group (TCF7, TCF7L1, TCF7L2, LEF1).
* The complex of SMAD1 + SMAD4 + YAP1 induces expression of ID1 and ID2.
* The complex of TCF7 group + TEAD4 group + YAP1 induces expression of AXIN1/AXIN2, NKD2/NKD1, MYC, CCND1/CCND2/CCND3, 128626256 [SOX2], SNAI2 and BIRC3/BIRC2/BIRC5.
* ACTB/ACTG1/119046540 [ACTB_G1] indirectly activates STK3.
* CTNNA2/CTNNA1/CTNNA3 activates YWHAZ group.
* YWHAZ group binds YAP1/WWTR1.

Genes
* WNT2B (119054571): protein Wnt-2b isoform X1 [K00182]
* WNT2 (119059356): protein Wnt-2 isoform X1 [K00182]
* WNT3A (119045688): protein Wnt-3a [K00312]
* WNT3 (119062573): proto-oncogene Wnt-3 [K00312]
* WNT4 (119042246): protein Wnt-4 [K00408]
* WNT5B (119045185): protein Wnt-5b isoform X1 [K00444]
* WNT5A (119047017): protein Wnt-5a isoform X1 [K00444]
* WNT6 (119056890): protein Wnt-6 [K00445]
* 119045529: protein Wnt-7b-like [K00572]
* WNT7B (119060582): protein Wnt-7b isoform X1 [K00572]
* WNT7A (119065458): protein Wnt-7a [K00572]
* WNT8A (119051097): protein Wnt-8a [K00714]
* WNT8B (119059697): protein Wnt-8b [K00714]
* WNT9A (119045703): protein Wnt-9a isoform X1 [K01064]
* WNT9B (119062668): protein Wnt-9b [K01064]
* WNT10B (119042216): protein Wnt-10b [K01357]
* WNT10A (119056889): protein Wnt-10a [K01357]
* WNT11 (119038953): protein Wnt-11 [K01384]
* WNT16 (119045059): protein Wnt-16 [K01558]
* APC2 (119043997): adenomatous polyposis coli protein 2 [K02085]
* APC (119065104): adenomatous polyposis coli protein isoform X4 [K02085]
* CTNNB1 (119051448): catenin beta-1 [K02105]
* AXIN1 (119058201): axin-1 isoform X1 [K02157]
* FZD2 (119061600): frizzled-2 [K02235]
* FZD3 (119053028): frizzled-3 [K02329]
* DVL2 (119037135): segment polarity protein dishevelled homolog DVL-2 isoform X1 [K02353]
* DVL1 (119050532): segment polarity protein dishevelled homolog DVL-1 isoform X1 [K02353]
* DVL3 (119056435): segment polarity protein dishevelled homolog DVL-3 isoform X1 [K02353]
* FZD4 (119047391): frizzled-4 isoform X1 [K02354]
* FZD8 (119064203): frizzled-8 [K02375]
* FZD5 (119064337): frizzled-5 [K02375]
* FZD6 (119040403): frizzled-6 isoform X1 [K02376]
* FZD1 (119042725): frizzled-1 isoform X1 [K02432]
* FZD7 (119055279): frizzled-7 [K02432]
* TCF7 (119037608): transcription factor 7 isoform X1 [K02620]
* FZD9 (119056364): frizzled-9 [K02842]
* FZD10 (119060771): frizzled-10 [K02842]
* GSK3B (119059198): glycogen synthase kinase-3 beta isoform X1 [K03083; EC 2.7.11.26]
* WNT1 (119041907): proto-oncogene Wnt-1 [K03209]
* NKD2 (119043400): protein naked cuticle homolog 2 isoform X1 [K03213]
* NKD1 (119046388): protein naked cuticle homolog 1 [K03213]
* FBXW11 (119036231): F-box/WD repeat-containing protein 11 isoform X1 [K03362]
* BTRC (119059661): F-box/WD repeat-containing protein 1A isoform X1 [K03362]
* PPP2R1A (119038446): serine/threonine-protein phosphatase 2A 65 kDa regulatory subunit A alpha isoform isoform X1 [K03456]
* PPP2R1B (119042443): serine/threonine-protein phosphatase 2A 65 kDa regulatory subunit A beta isoform isoform X1 [K03456]
* 119049355: serine/threonine-protein phosphatase 2A 65 kDa regulatory subunit A beta isoform [K03456]
* 119061462: protein phosphatase PP2A regulatory subunit A-like [K03456]
* SERPINE1 (119044724): plasminogen activator inhibitor 1 [K03982]
* PARD3 (119038847): partitioning defective protein 3 [K04237]
* PPP2R2C (119035534): protein phosphatase 2, regulatory subunit B, gamma [K04354]
* 119044233: LOW QUALITY PROTEIN: serine/threonine-protein phosphatase 2A 55 kDa regulatory subunit B alpha isoform-like [K04354]
* 119053871: serine/threonine protein phosphatase 2A 55 kDa regulatory subunit B beta isoform [K04354]
* PPP2R2D (119059476): serine/threonine-protein phosphatase 2A 55 kDa regulatory subunit B delta isoform isoform X2 [K04354]
* PPP2R2B (119061390): serine/threonine-protein phosphatase 2A 55 kDa regulatory subunit B beta isoform isoform X1 [K04354]
* PPP2R2A (119065166): serine/threonine-protein phosphatase 2A 55 kDa regulatory subunit B alpha isoform isoform X1 [K04354]
* MYC (119064823): myc proto-oncogene protein [K04377]
* PPP2CB (119036814): serine/threonine-protein phosphatase 2A catalytic subunit beta isoform [K04382; EC 3.1.3.16]
* PPP2CA (119053358): serine/threonine-protein phosphatase 2A catalytic subunit alpha isoform [K04382; EC 3.1.3.16]
* AXIN2 (119036305): axin-2 isoform X1 [K04385]
* TGFBR2 (119039725): TGF-beta receptor type-2 isoform X1 [K04388; EC 2.7.11.30]
* STK3 (119038558): serine/threonine-protein kinase 3 [K04412]
* TCF7L1 (119059869): transcription factor 7-like 1 [K04490]
* TCF7L2 (119040094): transcription factor 7-like 2 isoform X1 [K04491]
* LEF1 (119061436): lymphoid enhancer-binding factor 1 isoform X1 [K04492]
* SMAD2 (119063624): mothers against decapentaplegic homolog 2 [K04500]
* SMAD4 (119063626): mothers against decapentaplegic homolog 4 [K04501]
* CCND1 (119041888): G1/S-specific cyclin-D1 [K04503]
* BMP4 (119057110): bone morphogenetic protein 4 isoform X1 [K04662]
* BMP5 (119054237): bone morphogenetic protein 5 [K04663]
* GDF5 (119063345): growth/differentiation factor 5 [K04664]
* AMH (119043784): muellerian-inhibiting factor [K04665]
* BMPR2 (119055277): bone morphogenetic protein receptor type-2 isoform X1 [K04671; EC 2.7.11.30]
* BMPR1A (119062395): bone morphogenetic protein receptor type-1A [K04673; EC 2.7.11.30]
* TGFBR1 (119045935): LOW QUALITY PROTEIN: TGF-beta receptor type-1 [K04674; EC 2.7.11.30]
* SMAD1 (119061718): mothers against decapentaplegic homolog 1 [K04676]
* ID1 (119047802): DNA-binding protein inhibitor ID-1 [K04680]
* CDH1 (119061846): cadherin-1 [K05689]
* CTNNA2 (119048482): catenin alpha [K05691]
* CTNNA1 (119050981): catenin alpha [K05691]
* CTNNA3 (119059123): catenin alpha [K05691]
* ACTB (119041512): actin, cytoplasmic 1 [K05692]
* 119046540: actin-5C-like [K05692]
* ACTG1 (119058560): actin, cytoplasmic 2 [K05692]
* SNAI2 (119062759): snail 2 [K05706]
* PRKCI (119043456): protein kinase C iota type [K06069; EC 2.7.11.13]
* PALS1 (119034799): MAGUK p55 subfamily member 5 [K06091]
* PATJ (119042486): InaD-like protein [K06092]
* PARD6G (119051378): partitioning defective 6 homolog gamma [K06093]
* PARD6A (119061900): partitioning defective 6 homolog alpha isoform X1 [K06093]
* PARD6B (119065343): partitioning defective 6 homolog beta [K06093]
* LLGL2 (119058597): lethal(2) giant larvae protein [K06094]
* LLGL1 (119062245): lethal(2) giant larvae protein [K06094]
* PPP1CC (119040451): serine/threonine-protein phosphatase PP1-gamma catalytic subunit [K06269; EC 3.1.3.16]
* PPP1CA (119041883): serine/threonine-protein phosphatase PP1-alpha catalytic subunit [K06269; EC 3.1.3.16]
* PPP1CB (119050357): serine/threonine-protein phosphatase PP1-beta catalytic subunit [K06269; EC 3.1.3.16]
* ITGB2 (119058752): integrin beta-2 [K06464]
* YWHAE (119040658): 14-3-3 protein epsilon [K06630]
* 119047645: 14-3-3-like protein GF14-A [K06630]
* 119056042: 14-3-3-like protein GF14-D [K06630]
* 119059234: 14-3-3-like protein B [K06630]
* 119059235: 14-3-3-like protein B [K06630]
* MOB1A (119038385): MOB kinase activator 1 [K06685]
* MOB1B (119051702): MOB kinase activator 1 [K06685]
* CCN2 (119042536): connective tissue growth factor (insulin-like growth factor-binding protein 8) [K06827]
* BIRC5 (119058668): baculoviral IAP repeat-containing protein 5 [K08731]
* LATS1 (119057882): serine/threonine-protein kinase LATS1 isoform X1 [K08791; EC 2.7.11.1]
* LATS2 (119058494): serine/threonine-protein kinase LATS2 [K08791; EC 2.7.11.1]
* CSNK1D (119058539): casein kinase I isoform X1 [K08959; EC 2.7.11.1]
* CSNK1E (119060277): casein kinase I [K08960; EC 2.7.11.1]
* TEAD4 (119040821): transcriptional enhancer factor [K09448]
* TEAD2 (119046015): transcriptional enhancer factor [K09448]
* TEAD3 (119048669): transcriptional enhancer factor [K09448]
* TEAD1 (119050454): transcriptional enhancer factor [K09448]
* AREG (119052789): amphiregulin [K09782]
* RASSF1 (119036632): Ras association domain-containing protein 1 [K09850]
* RASSF6 (119052806): Ras association domain-containing protein 6 [K09854]
* BBC3 (119056646): bcl-2-binding component 3 isoform X1 [K10132]
* TP73 (119050513): tumor protein p73 [K10148]
* CCND2 (119054859): G1/S-specific cyclin-D2 [K10151]
* CCND3 (119056484): G1/S-specific cyclin-D3 isoform X1 [K10152]
* DLG4 (119037134): disks large homolog 4 isoform X1 [K11828]
* DLG2 (119044320): discs large protein 2 [K12075]
* DLG1 (119050862): disks large homolog 1 isoform X1 [K12076]
* TGFB1 (119058462): transforming growth factor beta-1 proprotein [K13375]
* TGFB2 (119045813): transforming growth factor beta-2 proprotein isoform X1 [K13376]
* TGFB3 (119049266): transforming growth factor beta-3 proprotein [K13377]
* BMPR1B (119045406): bone morphogenetic protein receptor type-1B isoform X1 [K13578; EC 2.7.11.30]
* BIRC3 (119054065): baculoviral IAP repeat-containing protein 3 [K16060]
* BIRC2 (119054066): baculoviral IAP repeat-containing protein 2 [K16060]
* AFP (119052810): alpha-fetoprotein [K16144]
* SCRIB (119064733): protein scribble [K16175]
* 119037037: 14-3-3 protein beta/theta/zeta [K16197]
* YWHAZ (119040383): 14-3-3 protein zeta/delta [K16197]
* YWHAQ (119053996): 14-3-3 protein theta [K16197]
* YWHAB (119063235): 14-3-3 protein beta/alpha [K16197]
* YWHAG (119044697): 14-3-3 protein gamma [K16198]
* YWHAH (119064910): 14-3-3 protein eta [K16198]
* 128627090: 14-3-3 protein gamma/eta [K16198]
* BMP6 (119046618): bone morphogenetic protein 6 [K16620]
* BMP7 (119040640): bone morphogenetic protein 7 [K16621]
* 119052504: bone morphogenetic protein 8A-like [K16622]
* BMP8B (119056706): bone morphogenetic protein 8 [K16622]
* CRB2 (119062995): protein crumbs [K16681]
* AJUBA (119037302): LIM domain-containing protein ajuba [K16682]
* LIMD1 (119037545): LIM domain-containing protein 1 [K16682]
* WTIP (119043172): Wilms tumor protein 1-interacting protein [K16682]
* NF2 (119055137): merlin [K16684]
* WWC1 (119065811): protein KIBRA [K16685]
* SAV1 (119057051): scaffold protein salvador [K16686]
* YAP1 (119054052): transcriptional coactivator YAP1 [K16687]
* 128626256: transcription factor SOX-2 [K16796]
* GLI2 (119049366): zinc finger protein GLI2 [K16798]
* AMOT (119065258): angiomotin [K16819]
* WWTR1 (119053005): WW domain-containing transcription regulator protein 1 [K16820]
* FRMD1 (119034972): FERM domain-containing protein 1 [K16821]
* FRMD6 (119056975): FERM domain-containing protein 6 [K16822]
* TP53BP2 (119036515): apoptosis-stimulating of p53 protein 2 [K16823]
* ID2 (119054016): DNA-binding protein inhibitor ID-2 [K17693]
* FGF1 (119046588): fibroblast growth factor 1 isoform X1 [K18496]
* PRKCZ (119050546): protein kinase C zeta type isoform X2 [K18952; EC 2.7.11.13]
* SMAD7 (119063649): mothers against decapentaplegic homolog 7 isoform X1 [K19631]
* GDF6 (119038547): growth/differentiation factor 6 [K20012]
* GDF7 (119054018): growth/differentiation factor 7 [K20013]
* DLG3 (119040206): discs large protein 3 [K21098]
* BMP2 (119051190): bone morphogenetic protein 2 [K21283]
* SMAD3 (119057106): mothers against decapentaplegic homolog 3 isoform X1 [K23605]
* DLG5 (119038116): discs large protein 5 [K24050]
